Organism: Poecilia formosa. Proteins placed by automatic annotation (unreviewed entries).

Sub-pathway: dUMP from dCTP (dUTP route)
Step 2 of 2: dUTP diphosphatase (EC 3.6.1.23). Genes: ENSPFOG00000024415.1 (A0A096MA46), ENSPFOG00000024148.1 (A0A096MDL2)
  dUTP + H2O = dUMP + diphosphate + H(+) [RHEA:10248]

Pathway: dUMP biosynthesis (pyrimidine metabolism) in Poecilia formosa.
